A KEGG organism pathway
Organism: Sphingomonas cannabina (Prokaryotes > Bacteria > Alphaproteobacteria > Sphingomonas)
Genes are placed on KEGG's reference pathway by orthology. The organism may not use every step.

## Genes
nth (LZK98_01095): endonuclease III [K10773; EC 3.2.2.-, 4.2.99.18]
ung (LZK98_01490): uracil-DNA glycosylase [K03648; EC 3.2.2.27]
LZK98_02090: A/G-specific adenine glycosylase [K03575; EC 3.2.2.31]
mutM (LZK98_15215): bifunctional DNA-formamidopyrimidine glycosylase/DNA-(apurinic or apyrimidinic site) lyase [K10563; EC 3.2.2.23, 4.2.99.18]
LZK98_16120: DNA-3-methyladenine glycosylase 2 family protein [K01247; EC 3.2.2.21]
LZK98_07790: DNA-3-methyladenine glycosylase I [K01246; EC 3.2.2.20]
LZK98_19180: uracil-DNA glycosylase [K21929; EC 3.2.2.27]
LZK98_01910: exodeoxyribonuclease III [K01142; EC 3.1.11.2]
xth (LZK98_04725): exodeoxyribonuclease III [K01142; EC 3.1.11.2]
xth (LZK98_08820): exodeoxyribonuclease III [K01142; EC 3.1.11.2]
xth (LZK98_17170): exodeoxyribonuclease III [K01142; EC 3.1.11.2]
polA (LZK98_01960): DNA polymerase I [K02335; EC 2.7.7.7]
recJ (LZK98_09490): single-stranded-DNA-specific exonuclease RecJ [K07462; EC 3.1.-.-]
ligA (LZK98_19115): NAD-dependent DNA ligase LigA [K01972; EC 6.5.1.2]

Name of this pathway: Base excision repair - Sphingomonas cannabina
KEGG pathway scab03410
Class: Genetic Information Processing > Replication and repair

Base excision repair (BER) is the predominant DNA damage repair pathway for the processing of small base lesions, derived from oxidation and alkylation damages. BER is normally defined as DNA repair initiated by lesion-specific DNA glycosylases and completed by either of the two sub-pathways: short-patch BER where only one nucleotide is replaced and long-patch BER where 2-13 nucleotides are replaced. Each sub-pathway of BER relies on the formation of protein complexes that assemble at the site of the DNA lesion and facilitate repair in a coordinated fashion. This process of complex formation appears to provide an increase in specificity and efficiency to the BER pathway, thereby facilitating the maintenance of genome integrity by preventing the accumulation of highly toxic repair intermediates.
